L-arabinose degradation via L-ribulose in Niveibacterium umoris

Class: Carbohydrate degradation. Proteins placed by automatic annotation (unreviewed entries).

Sub-pathway: D-xylulose 5-phosphate from L-arabinose (bacterial route)
Step 1 of 3: L-arabinose isomerase (EC 5.3.1.4). Genes: araA (GGR36_002440, A0A840BKX5)
  beta-L-arabinopyranose = L-ribulose [RHEA:14821]
Step 2 of 3: ribulokinase (EC 2.7.1.16). Genes: araB (GGR36_002438, A0A840BN52)
  D-ribulose + ATP = D-ribulose 5-phosphate + ADP + H(+) [RHEA:17601]
  L-ribulose + ATP = L-ribulose 5-phosphate + ADP + H(+) [RHEA:22072]
